1-deoxy-D-xylulose 5-phosphate biosynthesis in Clostridium chromiireducens

Class: Metabolic intermediate biosynthesis. Proteins placed by automatic annotation (unreviewed entries).

Sub-pathway: 1-deoxy-D-xylulose 5-phosphate from D-glyceraldehyde 3-phosphate and pyruvate
Step 1 of 1: 1-deoxy-D-xylulose-5-phosphate synthase (EC 2.2.1.7). Genes: dxs_2 (CLCHR_19590, A0A1V4IRW4)
  D-glyceraldehyde 3-phosphate + pyruvate + H(+) = 1-deoxy-D-xylulose 5-phosphate + CO2 [RHEA:12605]
